KBase model GCF_000012225.1: Arginine and proline metabolism
Organism: Aster yellows witches'-broom phytoplasma AYWB
5 reactions.
The model file names no subsystems; reactions are grouped by the subsystem or pathway that their identifiers have in BiGG, VMH, KEGG or MetaCyc, so a group may be only a fragment of its pathway.

reaction | equation | compartment | EC | gene rule | PMID
L-glutamate 5-semialdehyde dehydratase (spontaneous) | L-Glutamate5-semialdehyde => H2O + H+ + 1-Pyrroline-5-carboxylate | cytosol | - | - | -
L-Proline:NAD+ 5-oxidoreductase | NADH + 2 H+ + 1-Pyrroline-5-carboxylate => NAD + L-Proline | cytosol | 1.5.1.2 | - | -
4-aminobutanal:NAD+ 1-oxidoreductase | NADH + 2 H+ + GABA => H2O + NAD + 4-Aminobutanal | cytosol | 1.2.1.-, 1.2.1.19, 1.2.1.3 | - | -
putrescine:2-oxoglutarate aminotransferase | L-Glutamate + 4-Aminobutanal => 2-Oxoglutarate + Putrescine | cytosol | 2.6.1.29, 2.6.1.82 | - | -
Spermidine:(acceptor) oxidoreductase | H2O2 + 4-Aminobutanal + 1,3-Propanediamine => H2O + O2 + Spermidine | cytosol | 1.5.3.14, 1.5.99.6 | - | -